MapMan bin: Vesicle trafficking > multi-pathway trafficking regulation > vesicle tethering > TRAPP-II complex-specific components > component TRAPPC2L
Species: Cucumis sativus
Database: MapMan bin assignment (MapMan store resource 536)
Identifier: 22.5.2.6.3
Parent bin: Vesicle trafficking > multi-pathway trafficking regulation > vesicle tethering > TRAPP-II complex-specific components

Genes assigned to this bin (1):
- csav3_7g001110
